# Inositol phosphate metabolism - Symmachiella dynata
KEGG pathway sdyn00562
Organism: Symmachiella dynata (Prokaryotes > Bacteria > Planctomycetota > Symmachiella)
Projected from a reference pathway through KEGG orthologs, so not all of it need apply to this organism.
Class: Metabolism > Carbohydrate metabolism

[Reactions]
- 1D-myo-Inositol 3-phosphate => myo-Inositol. 1D-myo-Inositol 3-phosphate + H2O <=> myo-Inositol + Orthophosphate (R01187, EC 3.1.3.25). Catalysed by myo-inositol-1(or 4)-monophosphatase: suhB_2 (Mal52_53360).
- Inositol 1-phosphate => myo-Inositol. Inositol 1-phosphate + H2O <=> myo-Inositol + Orthophosphate (R01185, EC 3.1.3.25). Catalysed by myo-inositol-1(or 4)-monophosphatase: suhB_2.
- myo-Inositol <=> 2,4,6/3,5-Pentahydroxycyclohexanone. myo-Inositol + NAD+ <=> 2,4,6/3,5-Pentahydroxycyclohexanone + NADH + H+ (R01183, EC 1.1.1.18). Catalysed by myo-inositol 2-dehydrogenase / D-chiro-inositol 1-dehydrogenase: iolG_11 (Mal52_61850).
- 3-Oxopropanoate => Acetyl-CoA. 3-Oxopropanoate + CoA + NAD+ <=> Acetyl-CoA + CO2 + NADH + H+ (R00705, EC 1.2.1.18, 1.2.1.27). Catalysed by malonate-semialdehyde dehydrogenase (acetylating) / methylmalonate-semialdehyde dehydrogenase: mmsA (Mal52_48160).
- 3-Oxopropanoate => Acetyl-CoA. 3-Oxopropanoate + CoA + NADP+ <=> Acetyl-CoA + CO2 + NADPH + H+ (R00706, EC 1.2.1.18). Catalysed by malonate-semialdehyde dehydrogenase (acetylating) / methylmalonate-semialdehyde dehydrogenase: mmsA.
- myo-Inositol 4-phosphate => myo-Inositol. myo-Inositol 4-phosphate + H2O <=> myo-Inositol + Orthophosphate (R01186, EC 3.1.3.25). Catalysed by myo-inositol-1(or 4)-monophosphatase: suhB_2.
- Phytic acid => D-myo-Inositol 1,2,4,5,6-pentakisphosphate. Phytic acid + H2O <=> D-myo-Inositol 1,2,4,5,6-pentakisphosphate + Orthophosphate (R03371, EC 3.1.3.8). Catalysed by 3-phytase: phy (Mal52_31710).
- 1D-chiro-Inositol <=> 1-Keto-D-chiro-inositol. 1D-chiro-Inositol + NAD+ <=> 1-Keto-D-chiro-inositol + NADH + H+ (R09951, EC 1.1.1.369). Catalysed by myo-inositol 2-dehydrogenase / D-chiro-inositol 1-dehydrogenase: iolG_11.
- 1-Keto-D-chiro-inositol <=> 2,4,6/3,5-Pentahydroxycyclohexanone (R09952, EC 5.3.99.11). Catalysed by 2-keto-myo-inositol isomerase: iolI_1 (Mal52_13050), iolI_3 (Mal52_43710).
